Gluconeogenesis in Brucella daejeonensis

Class: Carbohydrate biosynthesis. Proteins placed by automatic annotation (unreviewed entries).

Member: glucose-6-phosphate isomerase (EC 5.3.1.9). Genes: pgi (FHS76_002251, A0A7W9ELG7)
  alpha-D-glucose 6-phosphate = beta-D-fructose 6-phosphate [RHEA:11816]
Member: triose-phosphate isomerase (EC 5.3.1.1). Genes: tpiA (FHS76_001691, A0A7W9AWC8), FHS76_001945 (A0A7W9AWU5)
  D-glyceraldehyde 3-phosphate = dihydroxyacetone phosphate [RHEA:18585]
Member: phosphoenolpyruvate carboxykinase (ATP) (EC 4.1.1.49). Genes: pckA (FHS76_000287, A0A7W9ATT4)
  oxaloacetate + ATP = phosphoenolpyruvate + ADP + CO2 [RHEA:18617]
Member: pyruvate carboxylase (EC 6.4.1.1). Genes: FHS76_002855 (A0A7W9AZE2)
  hydrogencarbonate + pyruvate + ATP = oxaloacetate + ADP + phosphate + H(+) [RHEA:20844]
